One subsystem of Gut microbiome atlas model msp_0902, a genome-scale metabolic model of unclassified Oscillospiraceae (metagenomic species pangenome msp_0902): 22 reactions.
The model file names no subsystems; reactions are grouped by the subsystem or pathway that their identifiers have in BiGG, VMH, KEGG or MetaCyc, so a group may be only a fragment of its pathway.

reaction | equation | compartment | EC | gene rule | PMID
serine O-acetyltransferase | Acetyl-CoA + L-Serine => CoA + O-Acetyl-L-serine | cytosol | 2.3.1.30 | - | -
O3-Acetyl-L-serine acetate-lyase (adding hydrogen sulfide) | H2S + O-Acetyl-L-serine => Acetate + H+ + L-Cysteine | cytosol | 2.5.1.47, 2.5.1.65, 4.2.99.8 | - | -
O-Acetyl-L-homoserine succinate-lyase (adding cysteine) | L-Cysteine + O-Acetyl-L-homoserine <=> Acetate + Cystathionine | cytosol | 2.5.1.49, 4.2.99.9 | - | -
L-Cysteine L-homocysteine-lyase (deaminating) | H2O + L-Cysteine => NH3 + Pyruvate + H2S | cytosol | 4.1.99.1, 4.4.1.1, 4.4.1.8 | - | -
L-Cystine Lysteine-lyase (deaminating) | H2O + L-Cystine <=> NH3 + Pyruvate + Thiocysteine | cytosol | 4.4.1.1, 4.4.1.8 | - | -
O-Acetyl-L-homoserine acetate-lyase (adding methanethiol) | H2S + O-Acetyl-L-homoserine => Acetate + H+ + Homocysteine | cytosol | 2.5.1.49, 4.2.99.8, 4.2.99.10 | - | -
5-Methyltetrahydrofolate:L-homocysteine S-methyltransferase | 5-Methyltetrahydrofolate + Homocysteine => L-Methionine + Tetrahydrofolate | cytosol | 2.1.1.13, 2.1.1.14 | - | -
ATP:L-methione S-adenosyltransferase | H2O + ATP + L-Methionine <=> Phosphate + PPi + S-Adenosyl-L-methionine | cytosol | 2.5.1.6 | - | -
S-Adenosyl-L-methionine:DNA (cytosine-5-)-methyltransferase | S-Adenosyl-L-methionine + DNA cytosine => S-Adenosyl-homocysteine + H+ + DNA 5-methylcytosine | cytosol | 2.1.1.37 | - | -
S-Adenosyl-L-homocysteine homocysteinylribohydrolase | H2O + S-Adenosyl-homocysteine <=> Adenine + S-Ribosylhomocysteine | cytosol | 3.2.2.9 | - | -
Methylthioadenosine methylthioribohydrolase | H2O + 5-Methylthioadenosine <=> Adenine + 5-Methylthio-D-ribose | cytosol | 3.2.2.16, 3.2.2.9 | - | -
L-Methionine methanethiol-lyase (deaminating) | H2O + L-Methionine <=> NH3 + 2-Oxobutyrate + MTTL | cytosol | 4.4.1.11 | - | -
O-Succinyl-L-homoserine succinate-lyase (adding cysteine) | H2S + O-Succinyl-L-homoserine => Succinate + H+ + Homocysteine | cytosol | 2.5.1.48, 4.2.99.9, 2.5.1.- | - | -
L-Cysteine:oxygen oxidoreductase | O2 + L-Cysteine => H+ + 3-Sulfinoalanine | cytosol | 1.13.11.20 | - | -
L-Cysteine:2-oxoglutarate aminotransferase | 2-Oxoglutarate + L-Cysteine <=> L-Glutamate + Mercaptopyruvate | cytosol | 2.6.1.3, 2.6.1.1 | - | -
L-Cysteate:2-oxoglutarate aminotransferase | 2-Oxoglutarate + L-Cysteate <=> L-Glutamate + 3-Sulfopyruvate | cytosol | 2.6.1.1 | - | -
3-Sulfino-L-alanine:2-oxoglutarate aminotransferase | L-Glutamate + 3-Sulfinopyruvate => 2-Oxoglutarate + 3-Sulfinoalanine | cytosol | 2.6.1.1 | - | -
L-Serine hydro-lyase (deaminating) | L-Serine <=> H2O + Dehydroalanine | cytosol | 4.3.1.17 | - | -
O-Succinyl-L-homoserine succinate-lyase (adding cysteine) | H2O + O-Succinyl-L-homoserine => NH3 + Succinate + H+ + 2-Oxobutyrate | cytosol | 2.5.1.48, 4.2.99.9 | - | -
D-Cysteine sulfide-lyase (deaminating) | H2O + D-Cysteine => NH3 + Pyruvate + H2S | cytosol | 4.4.1.15 | - | -
O-Acetyl-L-homoserine acetate-lyase (adding methanethiol) | H2S2O3 + O-Acetyl-L-homoserine + trdrd => Acetate + Sulfite + Homocysteine + trdox | cytosol | 2.5.1.49 | - | -
L-cysteate bisulfite-lyase (deaminating) | H2O + L-Cysteate => NH3 + Pyruvate + Sulfite | cytosol | 4.4.1.25 | - | -

Subsystem: Cysteine and methionine metabolism